MapMan bin: Protein modification > phosphorylation > CK protein kinase superfamily > protein kinase (MLK)
Species: Oropetium thomaeum
Database: MapMan bin assignment (PLAZA 5.0)
Identifier: 18.4.4.2
Parent bin: Protein modification > phosphorylation > CK protein kinase superfamily

Genes assigned to this bin (6):
Ot_Chr10_g26044, Ot_Chr3_g12467, Ot_Chr3_gn33932, Ot_Chr3_gn34400, Ot_Chr5_g03197, Ot_Chr7_g09551
